MapMan bin: External stimuli response > carbon dioxide
Species: Asparagus officinalis
Database: MapMan bin assignment (PLAZA 5.0)
Identifier: 26.2
Parent bin: External stimuli response
Child terms with annotated genes: External stimuli response > carbon dioxide > sensing and signalling (8)

External stimuli response > carbon dioxide > sensing and signalling (8):
- evm.TU.AsparagusV1_01.151.V1.1
- evm.TU.AsparagusV1_01.2790.V1.1
- evm.TU.AsparagusV1_01.3289.V1.1
- evm.TU.AsparagusV1_04.1122.V1.1
- evm.TU.AsparagusV1_05.3218.V1.1
- evm.TU.AsparagusV1_07.2948.V1.1
- evm.TU.AsparagusV1_07.3038.V1.1
- evm.TU.AsparagusV1_07.3039.V1.1
